# Secondary metabolism > terpenoids > carotenoid biosynthesis > carotenes > carotenoid isomerase (CrtISO)

Organism: Brassica napus
Source: MapMan bin assignment (PLAZA 5.0)

Genes assigned to this bin (2):
- A09p66770
- C08p50990

Identifier: 9.1.6.1.7
Parent bin: Secondary metabolism > terpenoids > carotenoid biosynthesis > carotenes
